Thiamine diphosphate biosynthesis in Musa acuminata subsp. malaccensis

Class: Cofactor biosynthesis. Proteins placed by automatic annotation (unreviewed entries).

Sub-pathway: 4-methyl-5-(2-phosphoethyl)-thiazole from 5-(2-hydroxyethyl)-4-methylthiazole
Step 1 of 1: hydroxyethylthiazole kinase (EC 2.7.1.50). Genes: Ma01_g18290 (A0A804HVJ8)
  5-(2-hydroxyethyl)-4-methylthiazole + ATP = 4-methyl-5-(2-phosphooxyethyl)-thiazole + ADP + H(+) [RHEA:24212]

Sub-pathway: thiamine diphosphate from thiamine
Step 1 of 1: thiamine diphosphokinase (EC 2.7.6.2). Genes: Ma08_g09930 (A0A804K4W6), Ma11_g05400 (A0A804L4H7)
  thiamine + ATP = thiamine diphosphate + AMP + H(+) [RHEA:11576]

Sub-pathway: thiamine phosphate from 4-amino-2-methyl-5-diphosphomethylpyrimidine and 4-methyl-5-(2-phosphoethyl)-thiazole
Step 1 of 1: thiamine phosphate synthase (EC 2.5.1.3); hydroxymethylpyrimidine kinase (EC 2.7.1.49). Genes: Ma06_g14290 (A0A804JG55)
  2-(2-carboxy-4-methylthiazol-5-yl)ethyl phosphate + 4-amino-2-methyl-5-(diphosphooxymethyl)pyrimidine + 2 H(+) = thiamine phosphate + CO2 + diphosphate [RHEA:47848]
  4-methyl-5-(2-phosphooxyethyl)-thiazole + 4-amino-2-methyl-5-(diphosphooxymethyl)pyrimidine + H(+) = thiamine phosphate + diphosphate [RHEA:22328]
  2-[(2R,5Z)-2-carboxy-4-methylthiazol-5(2H)-ylidene]ethyl phosphate + 4-amino-2-methyl-5-(diphosphooxymethyl)pyrimidine + 2 H(+) = thiamine phosphate + CO2 + diphosphate [RHEA:47844]
  4-amino-5-hydroxymethyl-2-methylpyrimidine + ATP = 4-amino-2-methyl-5-(phosphooxymethyl)pyrimidine + ADP + H(+) [RHEA:23096]
